# Cell wall organisation > lignin > monolignol biosynthesis > hydroxycinnamoyl-CoA:quinate/shikimate O-hydroxycinnamoyltransferase (HCT)

Organism: Magnolia biondii
Source: MapMan bin assignment (PLAZA 5.0)

Genes assigned to this bin (4):
- MBI14_g27734_MAGBIO
- MBI14_g48273_MAGBIO
- MBI15_g18224_MAGBIO
- MBI15_g25702_MAGBIO

Identifier: 21.6.1.1
Parent bin: Cell wall organisation > lignin > monolignol biosynthesis
